Organism: Luteibacter rhizovicinus. Proteins placed by automatic annotation (unreviewed entries).

Sub-pathway: L-cysteine from L-serine
Step 1 of 2. Genes: EC912_101553 (A0A4R3YY66)
  succinyl-CoA + L-serine = O-succinyl-L-serine + CoA [RHEA:52820]
Step 2 of 2: cysteine synthase (EC 2.5.1.47). Genes: EC912_101473 (A0A4R3YXK6)
  O-acetyl-L-serine + hydrogen sulfide = L-cysteine + acetate [RHEA:14829]

Pathway: L-cysteine biosynthesis (amino-acid biosynthesis) in Luteibacter rhizovicinus.
